A KEGG organism pathway
Organism: Paenibacillus riograndensis (Prokaryotes > Bacteria > Bacilli > Paenibacillus)
Genes are placed on KEGG's reference pathway by orthology. The organism may not use every step.

Reaction sequence 1:
Step 1: L-Aspartate => Iminoaspartate. L-Aspartate + Oxygen <=> Iminoaspartate + Hydrogen peroxide (R00481, EC 1.4.3.16). Catalysed by L-aspartate oxidase: nadB (PRIO_0062).
Step 2: Iminoaspartate => Quinolinate. Quinolinate + 2 H2O + Orthophosphate <=> Iminoaspartate + Glycerone phosphate (R04292, EC 2.5.1.72). Catalysed by quinolinate synthase: nadA (PRIO_0061).
Step 3: Quinolinate => Nicotinate D-ribonucleotide. Nicotinate D-ribonucleotide + Diphosphate + CO2 <=> Quinolinate + 5-Phospho-alpha-D-ribose 1-diphosphate (R03348, EC 2.4.2.19). Catalysed by nicotinate-nucleotide pyrophosphorylase (carboxylating): nadC (PRIO_0063).
Step 4: Nicotinate D-ribonucleotide <=> Deamino-NAD+. ATP + Nicotinate D-ribonucleotide <=> Diphosphate + Deamino-NAD+ (R03005, EC 2.7.7.1, 2.7.7.18). Catalysed by nicotinate-nucleotide adenylyltransferase: PRIO_1879; HTH-type transcriptional regulator, transcriptional repressor of NAD biosynthesis genes: PRIO_6692.
Step 5: Deamino-NAD+ => NAD+. ATP + Deamino-NAD+ + Ammonia <=> AMP + Diphosphate + NAD+ (R00189, EC 6.3.1.5). Catalysed by NAD+ synthase: nadE1 (PRIO_0715). Alternatively: ATP + Deamino-NAD+ + L-Glutamine + H2O <=> AMP + Diphosphate + NAD+ + L-Glutamate (R00257, EC 6.3.5.1). Catalysed by NAD+ synthase (glutamine-hydrolysing): nadE3 (PRIO_4799).

Further reactions:
  Succinate semialdehyde => Succinate. Succinate semialdehyde + NAD+ + H2O <=> Succinate + NADH + H+ (R00713, EC 1.2.1.16). Catalysed by succinate-semialdehyde dehydrogenase / glutarate-semialdehyde dehydrogenase: gabD (PRIO_3735).
  Succinate semialdehyde => Succinate. Succinate semialdehyde + NADP+ + H2O <=> Succinate + NADPH + H+ (R00714, EC 1.2.1.16, 1.2.1.79). Catalysed by succinate-semialdehyde dehydrogenase / glutarate-semialdehyde dehydrogenase: gabD.
  Nicotinate D-ribonucleotide <=> Nicotinate. Nicotinate D-ribonucleotide + Diphosphate + ADP + Orthophosphate <=> Nicotinate + 5-Phospho-alpha-D-ribose 1-diphosphate + ATP + H2O + H+ (R01724, EC 6.3.4.21). Catalysed by nicotinate phosphoribosyltransferase: pncB (PRIO_3916).
  Nicotinate D-ribonucleotide => Nicotinate D-ribonucleoside. Nicotinate D-ribonucleotide + H2O <=> Nicotinate D-ribonucleoside + Orthophosphate (R03346, EC 3.1.3.5). Catalysed by 5'-nucleotidase: PRIO_2208; 2',3'-cyclic-nucleotide 2'-phosphodiesterase / 3'-nucleotidase / 5'-nucleotidase: PRIO_2112.
  Nicotinate D-ribonucleoside <=> Nicotinate. Nicotinate D-ribonucleoside + Orthophosphate <=> Nicotinate + alpha-D-Ribose 1-phosphate + H+ (R02295, EC 2.4.2.1). Catalysed by purine-nucleoside phosphorylase: punA1 (PRIO_4632), punA3 (PRIO_4633).
  Deamino-NAD+ => Nicotinate D-ribonucleotide. Deamino-NAD+ + H2O <=> AMP + Nicotinate D-ribonucleotide (R03004, EC 3.6.1.22). Catalysed by NAD+ diphosphatase: PRIO_6571.
  NAD+ => Nicotinamide D-ribonucleotide. NAD+ + H2O <=> AMP + Nicotinamide D-ribonucleotide (R00103, EC 3.6.1.22). Catalysed by NAD+ diphosphatase: PRIO_6571.
  Nicotinamide D-ribonucleotide <=> NAD+. ATP + Nicotinamide D-ribonucleotide <=> Diphosphate + NAD+ (R00137, EC 2.7.7.1, 2.7.7.18). Catalysed by nicotinate-nucleotide adenylyltransferase: PRIO_1879; HTH-type transcriptional regulator, transcriptional repressor of NAD biosynthesis genes: PRIO_6692.
  NAD+ => NADP+. ATP + NAD+ <=> ADP + NADP+ (R00104, EC 2.7.1.23). Catalysed by NAD+ kinase: ppnK1 (PRIO_5683).
  NAD+ => Nicotinamide. NAD+ + Histone N6-acetyl-L-lysine + H2O <=> Nicotinamide + Histone-L-lysine + O-Acetyl-ADP-ribose + H+ (R10633, EC 2.3.1.286). Catalysed by NAD-dependent protein deacetylase/lipoamidase: cobB (PRIO_2033).
  NAD+ => Nicotinamide. NAD+ + Protein N6-acetyl-L-lysine + H2O <=> Nicotinamide + Protein lysine + O-Acetyl-ADP-ribose + H+ (R10634, EC 2.3.1.286). Catalysed by NAD-dependent protein deacetylase/lipoamidase: cobB.
  Nicotinamide D-ribonucleotide => Nicotinamide-beta-riboside. Nicotinamide D-ribonucleotide + H2O <=> Nicotinamide-beta-riboside + Orthophosphate (R02323, EC 3.1.3.5). Catalysed by 5'-nucleotidase: PRIO_2208; 2',3'-cyclic-nucleotide 2'-phosphodiesterase / 3'-nucleotidase / 5'-nucleotidase: PRIO_2112.
  Nicotinamide-beta-riboside <=> Nicotinamide. Nicotinamide-beta-riboside + Orthophosphate <=> Nicotinamide + alpha-D-Ribose 1-phosphate (R02294, EC 2.4.2.1). Catalysed by purine-nucleoside phosphorylase: punA1, punA3.
  Nicotinamide-beta-riboside => Nicotinamide D-ribonucleotide. ATP + Nicotinamide-beta-riboside <=> ADP + Nicotinamide D-ribonucleotide (R02324, EC 2.7.1.22). Catalysed by HTH-type transcriptional regulator, transcriptional repressor of NAD biosynthesis genes: PRIO_6692.

This pathway is Nicotinate and nicotinamide metabolism - Paenibacillus riograndensis.
KEGG pathway pri00760
Class: Metabolism > Metabolism of cofactors and vitamins

Modules complete in this genome:
  NAD biosynthesis, aspartate => quinolinate => NAD (M00115)
